Organism: Asparagus officinalis
Source: MapMan bin assignment (PLAZA 5.0)

Genes assigned to this bin (2):
- evm.TU.AsparagusV1_08.1165.V1.1
- evm.TU.AsparagusV1_08.3127.V1.1

MapMan bin: Protein homeostasis > ubiquitin-proteasome system > 26S proteasome > 19S regulatory particle > non-ATPase components > regulatory component RPN6
Identifier: 19.2.5.2.2.5
Parent bin: Protein homeostasis > ubiquitin-proteasome system > 26S proteasome > 19S regulatory particle > non-ATPase components
